# Cell division > cell cycle organisation > metaphase to anaphase transition > Anaphase-Promoting Complex/Cyclosome (APC/C)-dependent ubiquitination > APC/C E3 ubiquitin protein ligase complex > catalytic core subcomplex > component APC10

Organism: Marchantia polymorpha
Source: MapMan bin assignment (MapMan store resource 538)

Genes assigned to this bin (1):
- mapoly0106s0034

Identifier: 13.2.4.1.1.3.2
Parent bin: Cell division > cell cycle organisation > metaphase to anaphase transition > Anaphase-Promoting Complex/Cyclosome (APC/C)-dependent ubiquitination > APC/C E3 ubiquitin protein ligase complex > catalytic core subcomplex
